AGORA2 Lactobacillus ruminis ERR2221165: Glutathione metabolism
Organism: Lactobacillus ruminis ERR2221165
4 reactions and 2 genes.
Reactions are grouped by the subsystem they have in other AGORA2 strains.

- L-cysteinylglycine + H2O → L-cysteine + Glycine in the cytoplasm. Alanyl Aminopeptidase (Cys-Gly) (EC 3.4.11.1, 3.4.11.2, 3.4.11.23, 3.4.13.-, 3.4.13.18), encoded by ERR2221165.contigs.RAST.CDS.1770 or ERR2221165.contigs.RAST.CDS.1420.
- ATP + L-cysteine + L-glutamate → ADP + gamma-L-Glutamyl-L-cysteine + H+ + phosphate in the cytoplasm. Gamma-Glutamylcysteine Synthetase (EC 6.3.2.2), no gene assigned.
- ATP + gamma-L-Glutamyl-L-cysteine + Glycine → ADP + Reduced glutathione + H+ + phosphate in the cytoplasm. Glutathione Synthetase (EC 6.3.2.3), no gene assigned.
- L-cysteinylglycine + L-glutamate → Reduced glutathione + H2O in the cytoplasm. Gamma-glutamyltransferase (EC 2.3.2.2), no gene assigned.